AGORA2 Bacillus testis DSM 101190: Glycine, serine, alanine, and threonine metabolism
Organism: Bacillus testis DSM 101190
19 reactions and 25 genes.

1. aspartate kinase, irreversible (ASPKi)
   L-aspartate + ATP => 4-Phospho-L-aspartate + ADP  (cytosol)
   Genes: BN1765_RS04155 or BN1765_RS09125

2. aspartate-semialdehyde dehydrogenase (ASAD), EC 1.2.1.11
   L-Aspartate 4-semialdehyde + NADP+ + phosphate <=> 4-Phospho-L-aspartate + H+ + NADPH  (cytosol)
   Genes: BN1765_RS09120

3. choline dehydrogenase (CHOLD), EC 1.1.1.-, 1.1.1.1
   Choline + NAD+ => betaine aldehyde + H+ + NADH  (cytosol)
   Genes: BN1765_RS10205 or BN1765_RS03855 or BN1765_RS11435 or BN1765_RS02695 or BN1765_RS03915

4. homoserine dehydrogenase (NADH) (HSDx), EC 1.1.1.3
   L-homoserine + NAD+ <=> L-Aspartate 4-semialdehyde + H+ + NADH  (cytosol)
   Genes: BN1765_RS17225

5. homoserine dehydrogenase (NADPH) (HSDy), EC 1.1.1.3
   L-homoserine + NADP+ <=> L-Aspartate 4-semialdehyde + H+ + NADPH  (cytosol)
   Genes: BN1765_RS17225

6. homoserine kinase (HSK), EC 2.7.1.39
   ATP + L-homoserine => ADP + H+ + O-phosphonato-L-homoserine(2-)  (cytosol)
   Genes: BN1765_RS17215 or BN1765_RS11445

7. Threonine Synthase (THRS), EC 4.2.3.1
   H2O + O-phosphonato-L-homoserine(2-) => phosphate + L-threonine  (cytosol)
   Genes: BN1765_RS17220

8. Threonine aldolase (THRAi)
   L-threonine => Acetaldehyde + Glycine  (cytosol)
   Genes: BN1765_RS10775

9. glycine-cleavage complex (GCCa), EC 1.4.4.2
   Glycine + H+ + Lipoylprotein => S-Aminomethyldihydrolipoylprotein + CO2  (cytosol)
   Genes: BN1765_RS14160 or BN1765_RS14165

10. glycine cleavage complex (GCCb), EC 2.1.2.10
   S-Aminomethyldihydrolipoylprotein + 5,6,7,8-Tetrahydrofolate => Dihydrolipolprotein + 5,10-Methylenetetrahydrofolate + Ammonium  (cytosol)
   Genes: BN1765_RS17365 and BN1765_RS14170

11. Glycine Hydroxymethyltransferase, Reversible (GHMT2r), EC 2.1.2.1
   L-serine + 5,6,7,8-Tetrahydrofolate <=> Glycine + H2O + 5,10-Methylenetetrahydrofolate  (cytosol)
   Genes: BN1765_RS19025

12. glycine C-acetyltransferase (GLYAT), EC 2.3.1.29
   Acetyl-CoA + Glycine <=> L-2-amino-3-oxobutanoic acid + CoA  (cytosol)
   Genes: BN1765_RS09265

13. L-threonine dehydrogenase (THRD), EC 1.1.1.103
   NAD+ + L-threonine => L-2-amino-3-oxobutanoic acid + H+ + NADH  (cytosol)
   Genes: BN1765_RS09260

14. L-Threonine Deaminase (THRD_L), EC 4.3.1.19
   L-threonine => 2-Oxobutanoate + Ammonium  (cytosol)
   Genes: BN1765_RS11775

15. 3-Phospho-D-glycerateNAD+ 2-oxidoreductase (PGCDr), EC 1.1.1.95
   3-Phospho-D-glycerate + NAD+ <=> 3-phosphonatooxypyruvate(3-) + H+ + NADH  (cytosol)
   Genes: BN1765_RS12590 or BN1765_RS17660

16. Phosphoserine Transaminase (PSERT), EC 2.6.1.52
   3-phosphonatooxypyruvate(3-) + L-glutamate => 2-Oxoglutarate + O-Phospho-L-serine  (cytosol)
   Genes: BN1765_RS05925

17. Phosphoserine Phosphatase (L-Serine) (PSP_L), EC 3.1.3.3
   H2O + O-Phospho-L-serine => phosphate + L-serine  (cytosol)
   Genes: BN1765_RS03000

18. phosphoserine phosphatase (d_Serine) (PSP_D), EC 3.1.3.3
   H2O + D-O-Phosphoserine => phosphate + D-serine  (cytosol)
   Genes: BN1765_RS03000

19. L-allo-Threonine Aldolase (THRA2i)
   L-Allo-threonine => Acetaldehyde + Glycine  (cytosol)
   Genes: BN1765_RS10775

Genes: BN1765_RS09120, BN1765_RS04155, BN1765_RS09125, BN1765_RS10205, BN1765_RS03855, BN1765_RS11435, BN1765_RS02695, BN1765_RS03915, BN1765_RS14160, BN1765_RS14165, BN1765_RS17365, BN1765_RS14170, BN1765_RS19025, BN1765_RS09265, BN1765_RS17225, BN1765_RS17215, BN1765_RS11445, BN1765_RS12590, BN1765_RS17660, BN1765_RS05925, BN1765_RS03000, BN1765_RS10775, BN1765_RS09260, BN1765_RS11775, BN1765_RS17220